Organism: [Clostridium] hylemonae DSM 15053. Proteins placed by automatic annotation (unreviewed entries).

Sub-pathway: UDP from UMP (UMPK route)
Step 1 of 1: UMP kinase (EC 2.7.4.22). Genes: pyrH (CLOHYLEM_06488, C0C328)
  UMP + ATP = UDP + ADP [RHEA:24400]

Sub-pathway: CTP from UDP
Step 2 of 2: CTP synthase (glutamine hydrolyzing) (EC 6.3.4.2). Genes: pyrG (CLOHYLEM_04966, C0BYS7)
  UTP + L-glutamine + ATP + H2O = CTP + L-glutamate + ADP + phosphate + 2 H(+) [RHEA:26426]
  L-glutamine + H2O = L-glutamate + NH4(+) [RHEA:15889]
  UTP + NH4(+) + ATP = CTP + ADP + phosphate + 2 H(+) [RHEA:16597]

Pathway: CTP biosynthesis via de novo pathway (pyrimidine metabolism) in [Clostridium] hylemonae DSM 15053.
